A KEGG organism pathway
Organism: Aerococcus loyolae (Prokaryotes > Bacteria > Bacilli > Aerococcus)
Genes are placed on KEGG's reference pathway by orthology. The organism may not use every step.

Reactions
- Indole-3-acetaldehyde => Indole-3-acetate. Indole-3-acetaldehyde + NAD+ + H2O <=> Indole-3-acetate + NADH + H+ (R02678, EC 1.2.1.3). Catalysed by aldehyde dehydrogenase (NAD+): CJ190_001080, CJ190_004340.
- (Indol-3-yl)acetamide => Indole-3-acetate. (Indol-3-yl)acetamide + H2O <=> Indole-3-acetate + Ammonia (R03096, EC 3.5.1.4). Catalysed by amidase: CJ190_001065.
- 2-Oxoadipate => Glutaryl-CoA. 2-Oxoadipate + CoA + NAD+ <=> Glutaryl-CoA + CO2 + NADH + H+ (R01933, EC 1.2.1.-). Catalysed by dihydrolipoyl dehydrogenase: lpdA (CJ190_002110), CJ190_002510, lpdA (CJ190_009200).
- Glutaryl-CoA => Crotonoyl-CoA. Glutaryl-CoA + Electron-transferring flavoprotein <=> Crotonoyl-CoA + Reduced electron-transferring flavoprotein + CO2 (R02488, EC 1.3.8.6). Catalysed by glutaryl-CoA dehydrogenase: CJ190_009170.
- Acetoacetyl-CoA => Acetyl-CoA. 2 Acetyl-CoA <=> CoA + Acetoacetyl-CoA (R00238, EC 2.3.1.9). Catalysed by acetyl-CoA C-acetyltransferase: CJ190_004220.
- 5-Hydroxyindoleacetaldehyde => 5-Hydroxyindoleacetate. 5-Hydroxyindoleacetaldehyde + NAD+ + H2O <=> 5-Hydroxyindoleacetate + H+ + NADH (R04903, EC 1.2.1.3). Catalysed by aldehyde dehydrogenase (NAD+): CJ190_001080, CJ190_004340.

This pathway is Tryptophan metabolism - Aerococcus loyolae.
KEGG pathway aloy00380
Class: Metabolism > Amino acid metabolism
